Glycosylphosphatidylinositol-anchor biosynthesis in Muntiacus muntjak

Class: Glycolipid biosynthesis. Proteins placed by automatic annotation (unreviewed entries).

Member: phosphatidylinositol N-acetylglucosaminyltransferase (EC 2.4.1.198). Genes: FD754_020770 (A0A5N3V3W9)
  a 1,2-diacyl-sn-glycero-3-phospho-(1D-myo-inositol) + UDP-N-acetyl-alpha-D-glucosamine = a 6-(N-acetyl-alpha-D-glucosaminyl)-1-(1,2-diacyl-sn-glycero-3-phospho)-1D-myo-inositol + UDP + H(+) [RHEA:14789]
Other members. Genes: FD754_020482 (A0A5N3V317), FD754_021381 (A0A5N3V5X7), FD754_022599 (A0A5N3V982), FD754_016954 (A0A5N3VS91), FD754_017531 (A0A5N3VU05), FD754_000364 (A0A5N3W592), FD754_001320 (A0A5N3W6V2), FD754_000661 (A0A5N3W730), FD754_002897 (A0A5N3WAL4), FD754_003495 (A0A5N3WC99), FD754_004277 (A0A5N3WED8), FD754_005090 (A0A5N3WHG8), FD754_006798 (A0A5N3WLE7), FD754_007388 (A0A5N3WN53), FD754_007898 (A0A5N3WPJ2), FD754_006792 (A0A5N3WQU8), FD754_008233 (A0A5N3WT45), FD754_009858 (A0A5N3WV20), FD754_010892 (A0A5N3X2U1)
